Protoporphyrin-IX biosynthesis in Polaribacter pectinis

Class: Porphyrin-containing compound metabolism. Proteins placed by automatic annotation (unreviewed entries).

Sub-pathway: 5-aminolevulinate from L-glutamyl-tRNA(Glu)
Step 1 of 2: glutamyl-tRNA reductase (EC 1.2.1.70). Genes: hemA (H9W90_07660, A0A7G9LEC8)
  (S)-4-amino-5-oxopentanoate + tRNA(Glu) + NADP(+) = L-glutamyl-tRNA(Glu) + NADPH + H(+) [RHEA:12344]
Step 2 of 2: glutamate-1-semialdehyde 2,1-aminomutase (EC 5.4.3.8). Genes: hemL (H9W90_07645, A0A7G9LEC5)
  (S)-4-amino-5-oxopentanoate = 5-aminolevulinate [RHEA:14265]

Sub-pathway: coproporphyrinogen-III from 5-aminolevulinate
Step 1 of 4: porphobilinogen synthase (EC 4.2.1.24). Genes: hemB (H9W90_07650, A0A7G9LEC6)
  2 5-aminolevulinate = porphobilinogen + 2 H2O + H(+) [RHEA:24064]
Step 4 of 4: uroporphyrinogen decarboxylase (EC 4.1.1.37). Genes: hemE (H9W90_07635, A0A7G9LEC3)
  uroporphyrinogen III + 4 H(+) = coproporphyrinogen III + 4 CO2 [RHEA:19865]

Sub-pathway: protoporphyrinogen-IX from coproporphyrinogen-III (AdoMet route)
Step 1 of 1: coproporphyrinogen dehydrogenase (EC 1.3.98.3). Genes: hemN (H9W90_15165, A0A7G9LA57)
  coproporphyrinogen III + 2 S-adenosyl-L-methionine = protoporphyrinogen IX + 2 5'-deoxyadenosine + 2 L-methionine + 2 CO2 [RHEA:15425]

Sub-pathway: protoporphyrin-IX from protoporphyrinogen-IX
Step 1 of 1. Genes: H9W90_07680 (A0A7G9LED2)
  protoporphyrinogen IX + 3 A = protoporphyrin IX + 3 AH2 [RHEA:62000]
